# ABC transporters - Mycolicibacterium litorale
KEGG pathway mll02010
Organism: Mycolicibacterium litorale (Prokaryotes > Bacteria > Actinomycetota > Mycolicibacterium)
Derived from the reference map by orthology, which does not show that the pathway is active here.
Class: Environmental Information Processing > Membrane transport

The ATP-binding cassette (ABC) transporters form one of the largest known protein families, and are widespread in bacteria, archaea, and eukaryotes. They couple ATP hydrolysis to active transport of a wide variety of substrates such as ions, sugars, lipids, sterols, peptides, proteins, and drugs. The structure of a prokaryotic ABC transporter usually consists of three components; typically two integral membrane proteins each having six transmembrane segments, two peripheral proteins that bind and hydrolyze ATP, and a periplasmic (or lipoprotein) substrate-binding protein. Many of the genes for the three components form operons as in fact observed in many bacterial and archaeal genomes. On the other hand, in a typical eukaryotic ABC transporter, the membrane spanning protein and the ATP-binding protein are fused, forming a multi-domain protein with the membrane-spanning domain (MSD) and the nucleotide-binding domain (NBD).

Interactions and regulation (reference wiring, genes placed by orthology):
* Sulfate/Thiosulfate is linked to the complex of B1R94_09920 [cysW] + B1R94_09915 [cysU] (relation type not given).
* Orthophosphate is linked to the complex of B1R94_24275 [pstB] + B1R94_24280 [pstA] + B1R94_24285 [pstC] + B1R94_24290 [pstS] (relation type not given).
* L-Glutamine is linked to the complex of B1R94_05920 [glnQ] + B1R94_05925 [glnH] (relation type not given).
* Lipopolysaccharide is linked to the complex of B1R94_27140 [wzt] + B1R94_27150 [wzm] (relation type not given).
* Taurine is linked to the complex of B1R94_10305 [tauB] + B1R94_10315 [tauC] + B1R94_10310 [tauA] (relation type not given).
* Alkanesulfonate is linked to the complex of B1R94_11905 [ssuB]/B1R94_25690 [ssuB]/B1R94_04790 [ssuB] + B1R94_11900 [ssuC]/B1R94_04795 [ssuC]/B1R94_25685 [ssuC] + B1R94_11910 [ssuA]/B1R94_04785 [ssuA]/B1R94_25680 [ssuA] (relation type not given).
* Spermidine/Putrescine is linked to the complex of B1R94_12175 [potA] group (B1R94_12175 [potA], B1R94_27030 [potA], B1R94_05670 [potA], B1R94_06110 [potA], B1R94_17415 [potA]) + B1R94_12165 [potB] group (B1R94_12165 [potB], B1R94_27020 [potB], B1R94_05660 [potB], B1R94_17425 [potB], B1R94_06125 [potB]) + B1R94_12160 [potC] group (B1R94_12160 [potC], B1R94_27015 [potC], B1R94_05655 [potC], B1R94_06130 [potC]) + B1R94_12170 [potD] group (B1R94_12170 [potD], B1R94_27025 [potD], B1R94_12485 [potD], B1R94_05665 [potD], B1R94_06120 [potD]) (relation type not given).
* Fe3+ is linked to the complex of B1R94_18130 [afuC] + B1R94_18125 [afuB] + B1R94_18120 [afuA] (relation type not given).
* Molybdate is linked to the complex of B1R94_13750 [modC] + B1R94_13755 [modB] + B1R94_13155 [modA] (relation type not given).
* L-Cystine is linked to the complex of glnQ + B1R94_26785 [tcyA] (relation type not given).
* L-Glutamate is linked to the complex of B1R94_17360 [gluA] + B1R94_17375 [gluD] + B1R94_17370 [gluC] + B1R94_17365 [gluB] (relation type not given).
* Putrescine is linked to B1R94_17420 [potI] (relation type not given).
* 2-Aminoethylphosphonate is linked to the complex of B1R94_14265 [phnV] + B1R94_14250 [phnS] + B1R94_14260 [phnU] (relation type not given).
* Maltose/Maltodextrin is linked to B1R94_12350 [msmX]/B1R94_07105 [msmX]/B1R94_19580 [msmX] (relation type not given).
* Betaine/Choline/L-Proline is linked to the complex of B1R94_26905 [opuA] + B1R94_26895 [opuBD]/B1R94_26900 [opuBD] + B1R94_26910 [opuC] (relation type not given).
* Galactose oligosaccharide/Cyclomaltodextrin/Maltodextrin is linked to B1R94_12350 [msmX]/B1R94_07105 [msmX]/B1R94_19580 [msmX] (relation type not given).
* L-Valine/L-Leucine/L-Isoleucine is linked to the complex of B1R94_15060 [livF] + B1R94_15065 [livG] + B1R94_15070 [livM] + B1R94_15075 [livH] + B1R94_15080 [livK] (relation type not given).
* Melibiose/Raffinose/Isomaltotriose is linked to the complex of B1R94_12350 [msmX]/B1R94_07105 [msmX]/B1R94_19580 [msmX] + B1R94_12355 [msmG] + B1R94_12360 [msmF] + B1R94_12365 [msmE] (relation type not given).
* Mannitol/D-Sorbitol is linked to B1R94_12350 [msmX]/B1R94_07105 [msmX]/B1R94_19580 [msmX] (relation type not given).
* D-Methionine is linked to the complex of B1R94_17575 [metN] + B1R94_17570 [metI] + B1R94_17580 [metQ] (relation type not given).
* Urea is linked to the complex of B1R94_16590 [urtE] + B1R94_16585 [urtD] + B1R94_16580 [urtC] + B1R94_16575 [urtB] + B1R94_16570 [urtA]/B1R94_03015 [urtA] (relation type not given).
* Sucrose/Maltose/alpha,alpha-Trehalose is linked to B1R94_12350 [msmX]/B1R94_07105 [msmX]/B1R94_19580 [msmX] (relation type not given).
* alpha,alpha-Trehalose/Maltose is linked to the complex of B1R94_07100 [thuG] + B1R94_07095 [thuF] + B1R94_07090 [thuE] (relation type not given).
* Glutathione is linked to the complex of B1R94_07420 [gsiA] + B1R94_07425 [gsiD] + B1R94_07430 [gsiC] (relation type not given).
* Cellobiose is linked to B1R94_12350 [msmX]/B1R94_07105 [msmX]/B1R94_19580 [msmX] (relation type not given).
* alpha-1,5-L-Arabinobiose/alpha-1,5-L-Arabinotriose/alpha-1,5-L-Arabinotetraose is linked to B1R94_12350 [msmX]/B1R94_07105 [msmX]/B1R94_19580 [msmX] (relation type not given).
* Chitobiose is linked to B1R94_12350 [msmX]/B1R94_07105 [msmX]/B1R94_19580 [msmX] (relation type not given).
* Phospholipid is linked to the complex of B1R94_05055 [mlaF] + B1R94_28850 [mlaE] group (B1R94_28850 [mlaE], B1R94_28855 [mlaE], B1R94_12195 [mlaE], B1R94_12200 [mlaE], B1R94_20285 [mlaE], B1R94_20290 [mlaE], B1R94_08565 [mlaE], B1R94_08570 [mlaE], B1R94_19170 [mlaE], B1R94_01070 [mlaE], B1R94_01075 [mlaE], B1R94_09010 [mlaE], B1R94_09015 [mlaE], B1R94_00060 [mlaE], B1R94_00055 [mlaE]) + B1R94_00545 [mlaD] group (B1R94_00545 [mlaD], B1R94_12210 [mlaD], B1R94_12215 [mlaD], B1R94_20270 [mlaD], B1R94_20275 [mlaD], B1R94_08555 [mlaD], B1R94_01080 [mlaD], B1R94_01085 [mlaD], B1R94_01090 [mlaD], B1R94_01095 [mlaD], B1R94_01100 [mlaD], B1R94_01105 [mlaD], B1R94_08980 [mlaD], B1R94_08985 [mlaD], B1R94_08990 [mlaD], B1R94_08995 [mlaD], B1R94_09000 [mlaD], B1R94_09005 [mlaD], B1R94_28820 [mlaD], B1R94_28825 [mlaD], B1R94_28830 [mlaD], B1R94_28835 [mlaD], B1R94_00065 [mlaD], B1R94_00070 [mlaD], B1R94_00075 [mlaD], B1R94_00080 [mlaD], B1R94_00085 [mlaD], B1R94_00090 [mlaD], B1R94_14175 [mlaD], B1R94_20260 [mlaD], B1R94_20280 [mlaD], B1R94_12220 [mlaD], B1R94_12225 [mlaD], B1R94_12230 [mlaD], B1R94_08540 [mlaD], B1R94_08545 [mlaD], B1R94_08550 [mlaD]) (relation type not given).
* Coelichelin/Fe-enterobactin is linked to the complex of B1R94_01785 [fepD] + fecE + B1R94_01780 [fepG] (relation type not given).
* D-Glucose/D-Mannose is linked to B1R94_12350 [msmX]/B1R94_07105 [msmX]/B1R94_19580 [msmX] (relation type not given).
* D-Xylose is linked to the complex of B1R94_06075 [xylG] + B1R94_06070 [xylH] + B1R94_06080 [xylF] (relation type not given).
* AI-2/D-Ribose/D-Xylose is linked to the complex of B1R94_01875 [rbsA] + B1R94_01880 [rbsC] + B1R94_01885 [rbsB] (relation type not given).
* D-Galactofuranose is linked to the complex of B1R94_24885 [ytfQ] + B1R94_24900 [ytfT] (relation type not given).
* Cobalt ion is linked to the complex of B1R94_17965 [cbiQ] + B1R94_17975 [cbiM] + B1R94_17960 [cbiO] + B1R94_17970 [cbiN] (relation type not given).
* Nickel is linked to the complex of B1R94_17965 [cbiQ] + B1R94_17975 [cbiM] + B1R94_17960 [cbiO] (relation type not given).
* Biotin is linked to B1R94_10155 [ecfT]/B1R94_21605 [ecfT] (relation type not given).

Genes:
* B1R94_09910: sulfate ABC transporter substrate-binding protein [K23163]
* B1R94_09915: sulfate ABC transporter permease subunit CysT [K02046]
* B1R94_09920: sulfate ABC transporter permease subunit CysW [K02047]
* B1R94_10310: glycine/betaine ABC transporter substrate-binding protein [K15551]
* B1R94_10315: ABC transporter permease [K15552]
* B1R94_10305: ABC transporter [K10831; EC 7.6.2.7]
* B1R94_11910: ABC transporter substrate-binding protein [K15553]
* B1R94_04785: aliphatic sulfonate ABC transporter substrate-binding protein [K15553]
* B1R94_25680: ABC transporter substrate-binding protein [K15553]
* B1R94_11900: ABC transporter permease [K15554]
* B1R94_04795: ABC transporter permease [K15554]
* B1R94_25685: ABC transporter permease [K15554]
* B1R94_11905: sulfonate ABC transporter ATP-binding protein [K15555; EC 7.6.2.14]
* B1R94_25690: ABC transporter ATP-binding protein [K15555; EC 7.6.2.14]
* B1R94_04790: sulfate ABC transporter ATP-binding protein [K15555; EC 7.6.2.14]
* B1R94_13155: molybdate ABC transporter substrate-binding protein [K02020]
* B1R94_13755: molybdenum ABC transporter permease subunit [K02018]
* B1R94_13750: molybdenum ABC transporter ATP-binding protein [K02017; EC 7.3.2.5]
* B1R94_18120: iron ABC transporter substrate-binding protein [K02012]
* B1R94_18125: iron ABC transporter permease [K02011]
* B1R94_18130: ABC transporter ATP-binding protein [K02010; EC 7.2.2.7]
* B1R94_12170: twin-arginine translocation pathway signal protein [K11069]
* B1R94_27025: hypothetical protein [K11069]
* B1R94_12485: hypothetical protein [K11069]
* B1R94_05665: hypothetical protein [K11069]
* B1R94_06120: ABC transporter substrate-binding protein [K11069]
* B1R94_12160: ABC transporter permease [K11070]
* B1R94_27015: hypothetical protein [K11070]
* B1R94_05655: spermidine/putrescine ABC transporter permease [K11070]
* B1R94_06130: polyamine ABC transporter permease [K11070]
* B1R94_12165: ABC transporter permease [K11071]
* B1R94_27020: hypothetical protein [K11071]
* B1R94_05660: spermidine/putrescine ABC transporter permease [K11071]
* B1R94_17425: hypothetical protein [K11071]
* B1R94_06125: polyamine ABC transporter permease [K11071]
* B1R94_12175: polyamine ABC transporter ATP-binding protein [K11072; EC 7.6.2.11]
* B1R94_27030: hypothetical protein [K11072; EC 7.6.2.11]
* B1R94_05670: spermidine/putrescine ABC transporter ATP-binding protein [K11072; EC 7.6.2.11]
* B1R94_06110: spermidine/putrescine ABC transporter ATP-binding protein [K11072; EC 7.6.2.11]
* B1R94_17415: hypothetical protein [K11072; EC 7.6.2.11]
* B1R94_17420: hypothetical protein [K11074]
* B1R94_14250: phosphonate ABC transporter substrate-binding protein [K11081]
* B1R94_14265: ABC transporter permease [K11082]
* B1R94_14260: 2-aminoethylphosphonate ABC transporter permease subunit [K11083]
* B1R94_26910: glycine/betaine ABC transporter substrate-binding protein [K05845]
* B1R94_26895: ABC transporter permease [K05846]
* B1R94_26900: ABC transporter permease [K05846]
* B1R94_26905: proline/glycine betaine ABC transporter ATP-binding protein [K05847; EC 7.6.2.9]
* B1R94_12350: sugar ABC transporter ATP-binding protein [K10112; EC 7.5.2.-]
* B1R94_07105: ABC transporter ATP-binding protein [K10112; EC 7.5.2.-]
* B1R94_19580: ABC transporter [K10112; EC 7.5.2.-]
* B1R94_12365: sugar ABC transporter substrate-binding protein [K10117]
* B1R94_12360: sugar ABC transporter permease [K10118]
* B1R94_12355: sugar ABC transporter permease [K10119]
* B1R94_07090: ABC transporter substrate-binding protein [K10236]
* B1R94_07095: ABC transporter permease [K10237]
* B1R94_07100: sugar ABC transporter permease [K10238]
* B1R94_24880: sugar ABC transporter substrate-binding protein [K10546]
* B1R94_24870: sugar ABC transporter permease [K10547]
* B1R94_24875: ABC transporter ATP-binding protein [K10548; EC 7.5.2.-]
* B1R94_00545: MCE-family protein MCE1A [K02067]
* B1R94_12210: mammalian cell entry protein [K02067]
* B1R94_12215: mammalian cell entry protein [K02067]
* B1R94_20270: mammalian cell entry protein [K02067]
* B1R94_20275: mammalian cell entry protein [K02067]
* B1R94_08555: hypothetical protein [K02067]
* B1R94_01080: MCE-family protein MCE1A [K02067]
* B1R94_01085: mammalian cell entry protein [K02067]
* B1R94_01090: mammalian cell entry protein [K02067]
* B1R94_01095: mammalian cell entry protein [K02067]
* B1R94_01100: mammalian cell entry protein [K02067]
* B1R94_01105: MCE family protein [K02067]
* B1R94_08980: mammalian cell entry protein [K02067]
* B1R94_08985: mammalian cell entry protein [K02067]
* B1R94_08990: mammalian cell entry protein [K02067]
* B1R94_08995: mammalian cell entry protein [K02067]
* B1R94_09000: mammalian cell entry protein [K02067]
* B1R94_09005: MCE-family protein MCE3A [K02067]
* B1R94_28820: mammalian cell entry protein [K02067]
* B1R94_28825: mammalian cell entry protein [K02067]
* B1R94_28830: mammalian cell entry protein [K02067]
* B1R94_28835: mammalian cell entry protein [K02067]
* B1R94_00065: MCE-family protein MCE3A [K02067]
* B1R94_00070: mammalian cell entry protein [K02067]
* B1R94_00075: mammalian cell entry protein [K02067]
* B1R94_00080: mammalian cell entry protein [K02067]
* B1R94_00085: mammalian cell entry protein [K02067]
* B1R94_00090: mammalian cell entry protein [K02067]
* B1R94_14175: MCE-family protein MCE1A [K02067]
* B1R94_20260: mammalian cell entry protein [K02067]
* B1R94_20280: MCE-family protein [K02067]
* B1R94_12220: mammalian cell entry protein [K02067]
* B1R94_12225: mammalian cell entry protein [K02067]
* B1R94_12230: virulence factor Mce [K02067]
* B1R94_08540: mammalian cell entry protein [K02067]
* B1R94_08545: mammalian cell entry protein [K02067]
* B1R94_08550: mammalian cell entry protein [K02067]
* B1R94_28850: ABC transporter permease [K02066]
* B1R94_28855: ABC transporter permease [K02066]
* B1R94_12195: ABC transporter permease [K02066]
* B1R94_12200: ABC transporter permease [K02066]
* B1R94_20285: ABC transporter permease [K02066]
* B1R94_20290: ABC transporter permease [K02066]
* B1R94_08565: ABC transporter permease [K02066]
* B1R94_08570: ABC transporter [K02066]
* B1R94_19170: ABC transporter permease [K02066]
* B1R94_01070: ABC transporter permease [K02066]
* B1R94_01075: ABC transporter permease [K02066]
* B1R94_09010: ABC transporter permease [K02066]
* B1R94_09015: ABC transporter permease [K02066]
* B1R94_00060: ABC transporter permease [K02066]
* B1R94_00055: ABC transporter permease [K02066]
* B1R94_05055: ABC transporter ATP-binding protein [K02065]
* B1R94_01885: xylitol/threitol ABC transporter substrate-binding protein [K10439]
* B1R94_01880: ABC transporter permease [K10440]
* B1R94_01875: sugar ABC transporter [K10441; EC 7.5.2.7]
* B1R94_24885: LacI family transcriptional regulator [K23508]
* B1R94_24900: sugar ABC transporter permease YjfF [K23509]
* B1R94_06080: sugar ABC transporter substrate-binding protein [K10543]
* B1R94_06070: ABC transporter permease [K10544]
* B1R94_06075: sugar ABC transporter ATP-binding protein [K10545; EC 7.5.2.10]
* B1R94_24290: phosphate ABC transporter substrate-binding protein PstS [K02040]
* B1R94_24285: phosphate ABC transporter permease subunit PstC [K02037]
* B1R94_24280: phosphate ABC transporter, permease protein PstA [K02038]
* B1R94_24275: phosphate ABC transporter ATP-binding protein [K02036; EC 7.3.2.1]
* B1R94_05925: glutamine ABC transporter permease [K10036, K10037]
* B1R94_05920: peptide ABC transporter ATP-binding protein [K10038; EC 7.4.2.1]
* B1R94_17365: glutamate-binding protein [K10005]
* B1R94_17370: glutamate ABC transporter permease [K10006]
* B1R94_17375: glutamate ABC transporter permease [K10007]
* B1R94_17360: glutamate ABC transporter ATP-binding protein [K10008; EC 7.4.2.1]
* B1R94_26785: ABC transporter substrate-binding protein [K02424, K10009]
* glnQ (B1R94_26790): glutamine ABC transporter ATP-binding protein [K10010; EC 7.4.2.1]
* B1R94_15080: branched chain amino acid ABC transporter substrate-binding protein [K01999]
* B1R94_15075: branched-chain amino acid ABC transporter permease [K01997]
* B1R94_15070: branched-chain amino acid ABC transporter permease [K01998]
* B1R94_15065: ABC transporter ATP-binding protein [K01995]
* B1R94_15060: ABC transporter ATP-binding protein [K01996]
* B1R94_17580: metal ABC transporter substrate-binding protein [K02073]
* B1R94_17570: ABC transporter permease [K02072]
* B1R94_17575: methionine ABC transporter ATP-binding protein [K02071]
* B1R94_16570: urea ABC transporter substrate-binding protein [K11959]
* B1R94_03015: hypothetical protein [K11959]
* B1R94_16575: urea ABC transporter permease subunit UrtB [K11960]
* B1R94_16580: urea ABC transporter permease subunit UrtC [K11961]
* B1R94_16585: urea ABC transporter ATP-binding protein UrtD [K11962]
* B1R94_16590: urea ABC transporter ATP-binding subunit UrtE [K11963]
* B1R94_07430: peptide ABC transporter permease [K13890]
* B1R94_07425: peptide ABC transporter permease [K13891]
* B1R94_07420: peptide ABC transporter ATP-binding protein [K13892]
* B1R94_01785: ABC transporter permease [K23186]
* B1R94_01780: iron ABC transporter permease [K23187]
* fecE (B1R94_01775): iron-dicitrate transporter ATP-binding subunit [K23188; EC 7.2.2.17, 7.2.2.-]
* B1R94_17970: hypothetical protein [K02009]
* B1R94_17975: cobalamin biosynthesis protein CbiM [K02007]
* B1R94_17965: cobalt ECF transporter T component CbiQ [K02008]
* B1R94_17960: cobalt ABC transporter ATP-binding protein [K02006]
* B1R94_10155: hypothetical protein [K16785]
* B1R94_21605: ABC transporter [K16785]
* B1R94_27150: sugar ABC transporter permease [K09690]
* B1R94_27140: ABC transporter ATP-binding protein [K09691; EC 7.5.2.14]
* B1R94_20395: cell division protein FtsX [K09811]
* B1R94_20400: cell division ATP-binding protein FtsE [K09812]
* B1R94_07365: ABC transporter ATP-binding protein [K18887]
* B1R94_15265: thiol reductant ABC exporter subunit CydC [K16012]
* B1R94_15260: thiol reductant ABC exporter subunit CydD [K16013]
* B1R94_13925: multidrug ABC transporter ATP-binding protein [K02471]

Compounds on the reference map, across all species:
Orthophosphate; L-Glutamate; D-Glucose; Heme; Manganese; Glycine; Zinc cation; L-Alanine; L-Lysine; L-Aspartate; Glutathione; Sulfate; L-Arginine; L-Glutamine; L-Serine; Copper; L-Ornithine; L-Phenylalanine; Urea; Nitrite; Sucrose; sn-Glycerol 3-phosphate; D-Fructose; Oligopeptide; Dipeptide; Choline; Glycerol; Biotin; D-Ribose; L-Leucine; Putrescine; L-Histidine; myo-Inositol; N-Acetyl-D-glucosamine; L-Proline; L-Amino acid; D-Mannose; Cobalt ion; D-Xylose; L-Valine; Cellobiose; L-Threonine; Maltose; Adenosine; Lactose; Nitrate; Taurine; Riboflavin; L-Arabinose; HCO3-; Nickel; Inosine; Uridine; Spermidine; Thiosulfate; Deoxyguanosine; D-Galacturonate; Lipopolysaccharide; Thiamine; Xylitol; Guanosine; Mannitol; L-Isoleucine; 5-Aminolevulinate; Pectate; Cytidine; Carnitine; L-Cystine; Raffinose; Erythritol; Deoxyuridine; Deoxyadenosine; Betaine; D-Sorbitol; D-Methionine; Phospholipid; Deoxycytidine; Choline sulfate; Cyclomaltodextrin; alpha,alpha-Trehalose; Orthophosphoric monoester; Hydroxyproline; Inositol 1-phosphate; 4-Trimethylammoniobutanoate; 4-Amino-5-hydroxymethyl-2-methylpyrimidine; Sodium cation; Cyanate; D-Allose; Phthalate; Xylobiose; Bacitracin; Chitobiose; Nopaline; D-Rhamnose; Xanthosine; Lipoprotein; Maltotriose; Maltodextrin; Oleandomycin; Isomaltotriose; Digalacturonate; 2-Aminoethylphosphonate; Galactose oligosaccharide; Methyl beta-D-galactoside; (E)-4-(Trimethylammonio)but-2-enoate; Octopine; Ciprofloxacin; Melibiose; Deoxyinosine; Vitamin B12; Fe(III)hydroxamate; Fe(III)dicitrate; Fe-enterobactin; Molybdate; Norfloxacin; Capsular polysaccharide; Lipo-oligosaccharide; Teichoic acid; Hemine; Sparfloxacin; Moxifloxacin; Polymyxin B; Colistin sulfate; Fe2+; Fe3+; Alkanesulfonate; Coelichelin; AI-2; Mannopine; Nickel(2+); N-Formyl-4-amino-5-aminomethyl-2-methylpyrimidine; alpha-1,5-L-Arabinobiose; alpha-1,5-L-Arabinotriose; alpha-1,5-L-Arabinotetraose; Aldotetraouronic acid; Tungstate; D-Galactofuranose; S-Methyl-L-cysteine; Maltotetraose
